Protoporphyrin-IX biosynthesis in Leptospira koniambonensis

Class: Porphyrin-containing compound metabolism. Proteins placed by automatic annotation (unreviewed entries).

Sub-pathway: 5-aminolevulinate from L-glutamyl-tRNA(Glu)
Step 2 of 2: glutamate-1-semialdehyde 2,1-aminomutase (EC 5.4.3.8). Genes: hemL (EHQ52_16600, A0A4R9J5U8)
  (S)-4-amino-5-oxopentanoate = 5-aminolevulinate [RHEA:14265]

Sub-pathway: coproporphyrinogen-III from 5-aminolevulinate
Step 1 of 4: porphobilinogen synthase (EC 4.2.1.24). Genes: hemB (EHQ52_16605, A0A4R9J452)
  2 5-aminolevulinate = porphobilinogen + 2 H2O + H(+) [RHEA:24064]

Sub-pathway: protoporphyrinogen-IX from coproporphyrinogen-III (AdoMet route)
Step 1 of 1: coproporphyrinogen dehydrogenase (EC 1.3.98.3). Genes: hemN (EHQ52_16580, A0A4R9J3R5)
  coproporphyrinogen III + 2 S-adenosyl-L-methionine = protoporphyrinogen IX + 2 5'-deoxyadenosine + 2 L-methionine + 2 CO2 [RHEA:15425]
